# Carbohydrate metabolism > nucleotide sugar biosynthesis > UDP-L-arabinose biosynthesis

Organism: Erigeron canadensis
Source: MapMan bin assignment (PLAZA 5.0)

Carbohydrate metabolism > nucleotide sugar biosynthesis > UDP-L-arabinose biosynthesis > UDP-D-xylose 4-epimerase (2):
ECA234G2904, ECA236G0969

Carbohydrate metabolism > nucleotide sugar biosynthesis > UDP-L-arabinose biosynthesis > salvage biosynthesis (1):
ECA246G1707

Carbohydrate metabolism > nucleotide sugar biosynthesis > UDP-L-arabinose biosynthesis > UDP-L-arabinose mutase (8):
ECA232G0775 ECA232G4411 ECA232G4932 ECA233G1108 ECA238G2647 ECA238G4109 ECA246G0462 ECA247G1474

Identifier: 3.13.7
Parent bin: Carbohydrate metabolism > nucleotide sugar biosynthesis
Child terms with annotated genes: Carbohydrate metabolism > nucleotide sugar biosynthesis > UDP-L-arabinose biosynthesis > UDP-D-xylose 4-epimerase (2); Carbohydrate metabolism > nucleotide sugar biosynthesis > UDP-L-arabinose biosynthesis > salvage biosynthesis (1); Carbohydrate metabolism > nucleotide sugar biosynthesis > UDP-L-arabinose biosynthesis > UDP-L-arabinose mutase (8)
